Glyoxylate and dicarboxylate metabolism - Rhynchophorus ferrugineus (red palm weevil)
KEGG pathway rfg00630
Organism: Rhynchophorus ferrugineus (red palm weevil) (Eukaryotes > Animals > Insects > Coleoptera)
The steps and any description are KEGG's general ones. This genome's genes are matched to them by orthology.
Class: Metabolism > Carbohydrate metabolism

## Photorespiration (module M00532, partly present)
Step 1: D-Ribulose 1,5-bisphosphate => 2-Phosphoglycolate + 3-Phospho-D-glycerate. Reaction R03140. No gene is listed for this step.
Step 2: 2-Phosphoglycolate => Glycolate. 2-Phosphoglycolate + H2O <=> Glycolate + Orthophosphate (R01334, EC 3.1.3.18). Catalysed by phosphoglycolate phosphatase: 143204599.
Step 3: Glycolate + Oxygen <=> Glyoxylate + Hydrogen peroxide (R00475, EC 1.1.3.15). Catalysed by (S)-2-hydroxy-acid oxidase: Hao (143202441).
Step 4: Hydrogen peroxide => Oxygen. 2 Hydrogen peroxide <=> Oxygen + 2 H2O (R00009, EC 1.11.1.6). Catalysed by catalase: 143196648.
Step 5: From the product of step 3: Glyoxylate + L-Glutamate => 2-Oxoglutarate + Glycine. Glycine + 2-Oxoglutarate <=> Glyoxylate + L-Glutamate (R00372, EC 2.6.1.44). Catalysed by alanine-glyoxylate transaminase / (R)-3-amino-2-methylpropionate-pyruvate transaminase: 143198051; alanine-glyoxylate transaminase / serine-glyoxylate transaminase / serine-pyruvate transaminase: Agxt (143191851).
  Alternative to step 5: Glyoxylate => Glycine. L-Alanine + Glyoxylate <=> Pyruvate + Glycine (R00369, EC 2.6.1.44). Catalysed by alanine-glyoxylate transaminase / (R)-3-amino-2-methylpropionate-pyruvate transaminase: 143198051; alanine-glyoxylate transaminase / serine-glyoxylate transaminase / serine-pyruvate transaminase: Agxt.
Step 6: Glycine => L-Serine. 5,10-Methylenetetrahydrofolate + Glycine + H2O <=> Tetrahydrofolate + L-Serine (R00945, EC 2.1.2.1). Catalysed by glycine hydroxymethyltransferase: Shmt (143206790).
Step 7: L-Serine + Glyoxylate <=> Hydroxypyruvate + Glycine (R00588, EC 2.6.1.45). Catalysed by alanine-glyoxylate transaminase / serine-glyoxylate transaminase / serine-pyruvate transaminase: Agxt.
Step 8: Hydroxypyruvate => D-Glycerate. Reaction R01388 or R01392. No gene is listed for this step.
Step 9: D-Glycerate => 3-Phospho-D-glycerate. Reaction R01514. No gene is listed for this step.
Step 10: From the product of step 7: Glycine => Ammonia. Glycine + Tetrahydrofolate + NAD+ <=> 5,10-Methylenetetrahydrofolate + Ammonia + CO2 + NADH + H+ (R01221, EC 1.4.1.27). Catalysed by glycine cleavage system P protein (glycine dehydrogenase): 143199812; dihydrolipoyl dehydrogenase: 143199646; glycine cleavage system T protein (aminomethyltransferase): 143193568; glycine cleavage system H protein: ppl (143204248).

## Further reactions
  Acetyl-CoA => Acetoacetyl-CoA. 2 Acetyl-CoA <=> CoA + Acetoacetyl-CoA (R00238, EC 2.3.1.9). Catalysed by acetyl-CoA C-acetyltransferase: Acat1 (143193154), Acat2 (143197326).
  Propanoyl-CoA => (S)-Methylmalonyl-CoA. ATP + Propanoyl-CoA + HCO3- <=> ADP + Orthophosphate + (S)-Methylmalonyl-CoA (R01859, EC 6.4.1.3). Catalysed by propionyl-CoA carboxylase alpha subunit: 143202258; propionyl-CoA carboxylase beta subunit: 143202820.
  Acetyl-CoA + Oxaloacetate <=> Citrate. Citrate + CoA <=> Acetyl-CoA + H2O + Oxaloacetate (R00351, EC 2.3.3.1). Catalysed by citrate synthase: kdn (143202528).
  (S)-Malate <=> Oxaloacetate. (S)-Malate + NAD+ <=> Oxaloacetate + NADH + H+ (R00342, EC 1.1.1.37). Catalysed by malate dehydrogenase: Mdh1 (143193406).
  L-Glutamate => L-Glutamine. ATP + L-Glutamate + Ammonia <=> ADP + Orthophosphate + L-Glutamine (R00253, EC 6.3.1.2). Catalysed by glutamine synthetase: 143196685, Gs2 (143198960).
  Hydroxypyruvate <=> 2-Hydroxy-3-oxopropanoate (R01394, EC 5.3.1.22). Catalysed by hydroxypyruvate isomerase: Gip (143197451).
  D-Glycerate => 2-Phospho-D-glycerate. D-Glycerate + ATP <=> 2-Phospho-D-glycerate + ADP (R08572, EC 2.7.1.165). Catalysed by glycerate 2-kinase: 143190615.
  Acetate => Acetyl-CoA. ATP + Acetate + CoA <=> AMP + Diphosphate + Acetyl-CoA (R00235, EC 6.2.1.1). Catalysed by acetyl-CoA synthetase: AcCoAS (143204062).

## Modules complete in this genome
  Glycine cleavage system (M00621)
